# Vesicle trafficking > regulation of membrane tethering and fusion > RAB-GTPase membrane association > RAB-GDI displacement factor (GDF) activities

Organism: Arabidopsis thaliana
Source: MapMan bin assignment (Mercator4 X4, Ensembl Plants 39)

Vesicle trafficking > regulation of membrane tethering and fusion > RAB-GTPase membrane association > RAB-GDI displacement factor (GDF) activities > A-class Rab-GDF protein (3):
- PRA1.A1 (prenylated RAB acceptor 1.A1)
- PRA1.A2 (prenylated RAB acceptor 1.A2)
- PRA1.A3 (prenylated RAB acceptor 1.A3)

Vesicle trafficking > regulation of membrane tethering and fusion > RAB-GTPase membrane association > RAB-GDI displacement factor (GDF) activities > B-G-class Rab-GDF protein (16):
- AT4G00005 (PRA1 (Prenylated rab acceptor) family protein)
- MPI7 (CAMV movement protein interacting protein 7)
- PRA1.B1 (prenylated RAB acceptor 1.B1)
- PRA1.B2 (prenylated RAB acceptor 1.B2)
- PRA1.B3 (prenylated RAB acceptor 1.B3)
- PRA1.B4 (prenylated RAB acceptor 1.B4)
- PRA1.B5 (prenylated RAB acceptor 1.B5)
- PRA1.B6 (prenylated RAB acceptor 1.B6)
- PRA1.C (prenylated RAB acceptor 1.C)
- PRA1.E (prenylated RAB acceptor 1.E)
- PRA1.F1 (prenylated RAB acceptor 1.F1)
- PRA1.F4 (prenylated RAB acceptor 1.F4)
- PRA1.G1 (prenylated RAB acceptor 1.G1)
- PRA1.G2 (prenylated RAB acceptor 1.G2)
- PRA7 (PRA1 (Prenylated rab acceptor) family protein)
- PRA8 (PRA1 (Prenylated rab acceptor) family protein)

Vesicle trafficking > regulation of membrane tethering and fusion > RAB-GTPase membrane association > RAB-GDI displacement factor (GDF) activities > H-class Rab-GDF protein (1):
- PRA1.H (prenylated RAB acceptor 1.H)

Identifier: 22.9.4.3
Parent bin: Vesicle trafficking > regulation of membrane tethering and fusion > RAB-GTPase membrane association
Child terms with annotated genes: Vesicle trafficking > regulation of membrane tethering and fusion > RAB-GTPase membrane association > RAB-GDI displacement factor (GDF) activities > A-class Rab-GDF protein (3); Vesicle trafficking > regulation of membrane tethering and fusion > RAB-GTPase membrane association > RAB-GDI displacement factor (GDF) activities > B-G-class Rab-GDF protein (16); Vesicle trafficking > regulation of membrane tethering and fusion > RAB-GTPase membrane association > RAB-GDI displacement factor (GDF) activities > H-class Rab-GDF protein (1)
